DTDP-L-rhamnose biosynthesis in Spirosoma montaniterrae

Class: Carbohydrate biosynthesis. Proteins placed by automatic annotation (unreviewed entries).

Member: dTDP-4-dehydrorhamnose 3,5-epimerase (EC 5.1.3.13). Genes: AWR27_10405 (A0A1P9WWC9)
  dTDP-4-dehydro-6-deoxy-alpha-D-glucose = dTDP-4-dehydro-beta-L-rhamnose [RHEA:16969]
Member: dTDP-4-dehydrorhamnose reductase (EC 1.1.1.133). Genes: AWR27_18475 (A0A1P9X4R0)
  dTDP-beta-L-rhamnose + NADP(+) = dTDP-4-dehydro-beta-L-rhamnose + NADPH + H(+) [RHEA:21796]
